Glycerolipid metabolism - Corynebacterium yudongzhengii
KEGG pathway cyz00561
Organism: Corynebacterium yudongzhengii (Prokaryotes > Bacteria > Actinomycetota > Corynebacterium)
Derived from the reference map by orthology, which does not show that the pathway is active here.
Only part of this genome's gene assignments is listed here.
Class: Metabolism > Lipid metabolism

[Reactions]
1,2-Diacyl-sn-glycerol => Triacylglycerol. Triacylglycerol + CoA <=> 1,2-Diacyl-sn-glycerol + Acyl-CoA (R02251, EC 2.3.1.20). Catalysed by diacylglycerol O-acyltransferase / trehalose O-mycolyltransferase / mycolyltransferase Ag85: C3B44_10940.
sn-Glycerol 3-phosphate => Glycerol. sn-Glycerol 3-phosphate + H2O <=> Glycerol + Orthophosphate (R00841, EC 3.1.3.21). Catalysed by glycerol-1-phosphatase: C3B44_05985.
Glycerol => sn-Glycerol 3-phosphate. ATP + Glycerol <=> ADP + sn-Glycerol 3-phosphate (R00847, EC 2.7.1.30). Catalysed by glycerol kinase: glpK (C3B44_10990).
